A KEGG organism pathway
Organism: Mycetomoellerius zeteki (Eukaryotes > Animals > Insects > Hymenoptera)
Derived from the reference map by orthology, which does not show that the pathway is active here.
Only part of this genome's gene assignments is listed here.

## Reactions
  Ammonia => L-Glutamine. ATP + L-Glutamate + Ammonia <=> ADP + Orthophosphate + L-Glutamine (R00253, EC 6.3.1.2). Catalysed by glutamine synthetase: Gs2 (108721136).
  L-Glutamine => Carbamoyl phosphate. 2 ATP + L-Glutamine + HCO3- + H2O <=> 2 ADP + Orthophosphate + L-Glutamate + Carbamoyl phosphate (R00575, EC 6.3.5.5). Catalysed by carbamoyl-phosphate synthase / aspartate carbamoyltransferase / dihydroorotase: rudimentary (108723056).
  N-Acetylornithine => L-Ornithine. N-Acetylornithine + H2O <=> Acetate + L-Ornithine (R00669, EC 3.5.1.14). Catalysed by aminoacylase: 108723550.
  L-Arginine => L-Ornithine + Urea. L-Arginine + H2O <=> L-Ornithine + Urea (R00551, EC 3.5.3.1). Catalysed by arginase: arg (108724268).
  L-Glutamate <=> Ammonia. L-Glutamate + NAD+ + H2O <=> 2-Oxoglutarate + Ammonia + NADH + H+ (R00243, EC 1.4.1.3). Catalysed by glutamate dehydrogenase (NAD(P)+): Gdh (108721755).
  L-Glutamate <=> Ammonia. L-Glutamate + NADP+ + H2O <=> 2-Oxoglutarate + Ammonia + NADPH + H+ (R00248, EC 1.4.1.3). Catalysed by glutamate dehydrogenase (NAD(P)+): Gdh.
  L-Arginine <=> L-Citrulline. 2 L-Arginine + 4 Oxygen + 3 NADPH + 3 H+ <=> 2 Nitric oxide + 2 L-Citrulline + 3 NADP+ + 4 H2O (R00557, EC 1.14.13.39). Catalysed by nitric-oxide synthase, brain: Nos (108725610).
  L-Glutamine => Ammonia. L-Glutamine + H2O <=> L-Glutamate + Ammonia (R00256, EC 3.5.1.2, 6.3.5.5). Catalysed by glutaminase: GLS (108730490); carbamoyl-phosphate synthase / aspartate carbamoyltransferase / dihydroorotase: rudimentary.
  2-Oxoglutarate => L-Glutamate. L-Aspartate + 2-Oxoglutarate <=> Oxaloacetate + L-Glutamate (R00355, EC 2.6.1.1). Catalysed by aspartate aminotransferase, mitochondrial: Got2 (108726706).

This pathway is Arginine biosynthesis - Mycetomoellerius zeteki.
KEGG pathway mzt00220
Class: Metabolism > Amino acid metabolism
